Pathway: Arginine and proline metabolism - Neptunomonas concharum
KEGG pathway ncu00330
Organism: Neptunomonas concharum (Prokaryotes > Bacteria > other Gammaproteobacteria > Neptunomonas)
The steps and any description are KEGG's general ones. This genome's genes are matched to them by orthology.
Class: Metabolism > Amino acid metabolism

Proline biosynthesis, glutamate => proline (module M00015, complete in this genome)
(1) L-Glutamate => L-Glutamyl 5-phosphate. ATP + L-Glutamate <=> ADP + L-Glutamyl 5-phosphate (R00239, EC 2.7.2.11). Catalysed by glutamate 5-kinase: F0U83_15550.
(2) L-Glutamyl 5-phosphate => L-Glutamate 5-semialdehyde. L-Glutamate 5-semialdehyde + Orthophosphate + NADP+ <=> L-Glutamyl 5-phosphate + NADPH + H+ (R03313, EC 1.2.1.41). Catalysed by glutamate-5-semialdehyde dehydrogenase: F0U83_02485.
(3) L-Glutamate 5-semialdehyde <=> (S)-1-Pyrroline-5-carboxylate. L-Glutamate 5-semialdehyde <=> (S)-1-Pyrroline-5-carboxylate + H2O (R03314). Non-enzymatic.
(4) (S)-1-Pyrroline-5-carboxylate <=> L-Proline. L-Proline + NADP+ <=> (S)-1-Pyrroline-5-carboxylate + NADPH + H+ (R01251, EC 1.5.1.2). Catalysed by pyrroline-5-carboxylate reductase: F0U83_01440.

Proline degradation, proline => glutamate (module M00970, complete in this genome)
(1) L-Proline => (S)-1-Pyrroline-5-carboxylate. L-Proline + Quinone <=> (S)-1-Pyrroline-5-carboxylate + Hydroquinone (R01253, EC 1.5.5.2). Catalysed by RHH-type transcriptional regulator, proline utilization regulon repressor / proline dehydrogenase / delta 1-pyrroline-5-carboxylate dehydrogenase: putA (F0U83_01815).
(2) (S)-1-Pyrroline-5-carboxylate <=> L-Glutamate 5-semialdehyde. L-Glutamate 5-semialdehyde <=> (S)-1-Pyrroline-5-carboxylate + H2O (R03314). Non-enzymatic.
(3) L-Glutamate 5-semialdehyde => L-Glutamate. L-Glutamate 5-semialdehyde + NADP+ + H2O <=> L-Glutamate + NADPH + H+ (R13148, EC 1.2.1.88). Catalysed by RHH-type transcriptional regulator, proline utilization regulon repressor / proline dehydrogenase / delta 1-pyrroline-5-carboxylate dehydrogenase: putA.

Polyamine biosynthesis, arginine => agmatine => putrescine => spermidine (module M00133, partly present)
(1) L-Arginine => Agmatine. L-Arginine <=> Agmatine + CO2 (R00566, EC 4.1.1.19). Catalysed by arginine decarboxylase: F0U83_05250.
(2) Agmatine => Putrescine. Reaction R01157. No gene is listed for this step.
(3) New starting compound: S-Adenosyl-L-methionine => S-Adenosylmethioninamine. S-Adenosyl-L-methionine + H+ <=> S-Adenosylmethioninamine + CO2 (R00178, EC 4.1.1.50). Catalysed by S-adenosylmethionine decarboxylase: speD (F0U83_11680).
(4) S-Adenosylmethioninamine + Putrescine => Spermidine. S-Adenosylmethioninamine + Putrescine <=> 5'-Methylthioadenosine + Spermidine (R01920, EC 2.5.1.16). Catalysed by spermidine synthase: speE (F0U83_09370).

Arginine succinyltransferase pathway, arginine => glutamate (module M00879, partly present)
(1) L-Arginine => N2-Succinyl-L-arginine. Succinyl-CoA + L-Arginine <=> CoA + N2-Succinyl-L-arginine (R00832, EC 2.3.1.109). Catalysed by arginine N-succinyltransferase: astA (F0U83_12550), astA (F0U83_12555), F0U83_12615.
(2) N2-Succinyl-L-arginine => N2-Succinyl-L-ornithine. N2-Succinyl-L-arginine + 2 H2O <=> N2-Succinyl-L-ornithine + CO2 + 2 Ammonia (R04189, EC 3.5.3.23). Catalysed by succinylarginine dihydrolase: astB (F0U83_12565).
(3) N2-Succinyl-L-ornithine => N-Succinyl-L-glutamate 5-semialdehyde. Reaction R04217. No gene is listed for this step.
(4) N-Succinyl-L-glutamate 5-semialdehyde => N-Succinyl-L-glutamate. N-Succinyl-L-glutamate 5-semialdehyde + NAD+ + H2O <=> N-Succinyl-L-glutamate + NADH + H+ (R05049, EC 1.2.1.71). Catalysed by succinylglutamic semialdehyde dehydrogenase: astD (F0U83_12560).
(5) N-Succinyl-L-glutamate => L-Glutamate. Reaction R00411. No gene is listed for this step.

Further reactions
* N4-Acetylaminobutanal => 4-Acetamidobutanoate. N4-Acetylaminobutanal + NAD+ + H2O <=> 4-Acetamidobutanoate + NADH + H+ (R05050, EC 1.2.1.3). Catalysed by aldehyde dehydrogenase (NAD+): F0U83_05530.
* (S)-1-Pyrroline-5-carboxylate <=> L-Proline. L-Proline + NAD+ <=> (S)-1-Pyrroline-5-carboxylate + NADH + H+ (R01248, EC 1.5.1.2). Catalysed by pyrroline-5-carboxylate reductase: F0U83_01440.
* L-Ornithine => Putrescine. L-Ornithine <=> Putrescine + CO2 (R00670, EC 4.1.1.17). Catalysed by ornithine decarboxylase: F0U83_10310.
* Octopine => L-Arginine. Octopine + H2O + Acceptor <=> L-Arginine + Pyruvate + Reduced acceptor (R12707). Catalysed by octopine oxidase subunit A: F0U83_12600; octopine oxidase subunit B: F0U83_12590.
* 4-Aminobutyraldehyde => 4-Aminobutanoate. 4-Aminobutyraldehyde + NADP+ + H2O <=> 4-Aminobutanoate + NADPH + H+ (R01986, EC 1.2.1.3). Catalysed by aldehyde dehydrogenase (NAD+): F0U83_05530.
* 4-Aminobutyraldehyde => 4-Aminobutanoate. 4-Aminobutyraldehyde + NAD+ + H2O <=> 4-Aminobutanoate + NADH + H+ (R02549, EC 1.2.1.3). Catalysed by aldehyde dehydrogenase (NAD+): F0U83_05530.
* L-Glutamate 5-semialdehyde => L-Glutamate. L-Glutamate 5-semialdehyde + NAD+ + H2O <=> L-Glutamate + NADH + H+ (R00245, EC 1.2.1.88). Catalysed by RHH-type transcriptional regulator, proline utilization regulon repressor / proline dehydrogenase / delta 1-pyrroline-5-carboxylate dehydrogenase: putA.
* (S)-1-Pyrroline-5-carboxylate => L-Glutamate. (S)-1-Pyrroline-5-carboxylate + NAD+ + 2 H2O <=> L-Glutamate + NADH + H+ (R00707, EC 1.2.1.88). Catalysed by RHH-type transcriptional regulator, proline utilization regulon repressor / proline dehydrogenase / delta 1-pyrroline-5-carboxylate dehydrogenase: putA.
* L-1-Pyrroline-3-hydroxy-5-carboxylate => Hydroxyproline. Hydroxyproline + NAD+ <=> L-1-Pyrroline-3-hydroxy-5-carboxylate + NADH + H+ (R03291, EC 1.5.1.2). Catalysed by pyrroline-5-carboxylate reductase: F0U83_01440.
* L-1-Pyrroline-3-hydroxy-5-carboxylate => Hydroxyproline. Hydroxyproline + NADP+ <=> L-1-Pyrroline-3-hydroxy-5-carboxylate + NADPH + H+ (R03293, EC 1.5.1.2). Catalysed by pyrroline-5-carboxylate reductase: F0U83_01440.
* L-4-Hydroxyglutamate semialdehyde => L-erythro-4-Hydroxyglutamate. L-erythro-4-Hydroxyglutamate + NADH + H+ <=> L-4-Hydroxyglutamate semialdehyde + NAD+ + H2O (R05051, EC 1.2.1.88). Catalysed by RHH-type transcriptional regulator, proline utilization regulon repressor / proline dehydrogenase / delta 1-pyrroline-5-carboxylate dehydrogenase: putA.
* L-erythro-4-Hydroxyglutamate => (4R)-4-Hydroxy-2-oxoglutarate. L-erythro-4-Hydroxyglutamate + 2-Oxoglutarate <=> (4R)-4-Hydroxy-2-oxoglutarate + L-Glutamate (R05052, EC 2.6.1.1). Catalysed by aspartate aminotransferase: F0U83_11195; aspartate aminotransferase: F0U83_10995.
* L-erythro-4-Hydroxyglutamate => (4R)-4-Hydroxy-2-oxoglutarate. D-Aspartate + (4R)-4-Hydroxy-2-oxoglutarate <=> Oxaloacetate + L-erythro-4-Hydroxyglutamate (R05053, EC 2.6.1.21). Catalysed by D-alanine transaminase: F0U83_01590, F0U83_02530.
* L-1-Pyrroline-3-hydroxy-5-carboxylate => L-erythro-4-Hydroxyglutamate. L-1-Pyrroline-3-hydroxy-5-carboxylate + NAD+ + 2 H2O <=> L-erythro-4-Hydroxyglutamate + NADH + H+ (R04444, EC 1.2.1.88). Catalysed by RHH-type transcriptional regulator, proline utilization regulon repressor / proline dehydrogenase / delta 1-pyrroline-5-carboxylate dehydrogenase: putA.
* L-1-Pyrroline-3-hydroxy-5-carboxylate => L-erythro-4-Hydroxyglutamate. L-1-Pyrroline-3-hydroxy-5-carboxylate + NADP+ + 2 H2O <=> L-erythro-4-Hydroxyglutamate + NADPH + H+ (R04445, EC 1.2.1.88). Catalysed by RHH-type transcriptional regulator, proline utilization regulon repressor / proline dehydrogenase / delta 1-pyrroline-5-carboxylate dehydrogenase: putA.
* Peptide => L-Proline. Peptide + H2O <=> L-Proline + Peptide (R00135, EC 3.4.11.5). Catalysed by proline iminopeptidase: pip (F0U83_14930).

Modules complete in this genome
* Proline biosynthesis, glutamate => proline (M00015)
* Proline degradation, proline => glutamate (M00970)
